# Biotin metabolism - Sinorhizobium terangae
KEGG pathway steg00780
Organism: Sinorhizobium terangae (Prokaryotes > Bacteria > Alphaproteobacteria > Sinorhizobium)
Genes are placed on KEGG's reference pathway by orthology. The organism may not use every step.
Class: Metabolism > Metabolism of cofactors and vitamins

[Biotin biosynthesis, pimeloyl-ACP/CoA => biotin (module M00123, complete in this genome)]
(1) Pimeloyl-[acyl-carrier protein] => 8-Amino-7-oxononanoate. Pimeloyl-[acyl-carrier protein] + L-Alanine <=> 8-Amino-7-oxononanoate + Acyl-carrier protein + CO2 (R10124, EC 2.3.1.47). Catalysed by 8-amino-7-oxononanoate synthase: QA637_29270.
(2) New starting compound: Pimeloyl-CoA => 8-Amino-7-oxononanoate. Pimeloyl-CoA + L-Alanine <=> 8-Amino-7-oxononanoate + CoA + CO2 (R03210, EC 2.3.1.47). Catalysed by 8-amino-7-oxononanoate synthase: QA637_29270.
(3) 8-Amino-7-oxononanoate => 7,8-Diaminononanoate. S-Adenosyl-L-methionine + 8-Amino-7-oxononanoate <=> S-Adenosyl-4-methylthio-2-oxobutanoate + 7,8-Diaminononanoate (R03231, EC 2.6.1.62). Catalysed by adenosylmethionine---8-amino-7-oxononanoate aminotransferase: QA637_29260.
(4) 7,8-Diaminononanoate => Dethiobiotin. ATP + 7,8-Diaminononanoate + CO2 <=> ADP + Orthophosphate + Dethiobiotin (R03182, EC 6.3.3.3). Catalysed by dethiobiotin synthetase: bioD (QA637_29265).
(5) Dethiobiotin => Biotin. Dethiobiotin + Sulfur donor + 2 S-Adenosyl-L-methionine + 2 e- + 2 H+ <=> Biotin + 2 L-Methionine + 2 5'-Deoxyadenosine (R01078, EC 2.8.1.6). Catalysed by biotin synthase: bioB (QA637_29275).

[Pimeloyl-ACP biosynthesis, BioC-BioH pathway, malonyl-ACP => pimeloyl-ACP (module M00572, partly present)]
(1) Malonyl-[acyl-carrier protein] => Malonyl-[acp] methyl ester. Reaction R09543. No gene is listed for this step.
(2) Malonyl-[acp] methyl ester => 3-Ketoglutaryl-[acp] methyl ester. Malonyl-[acp] methyl ester + Malonyl-[acyl-carrier protein] <=> 3-Ketoglutaryl-[acp] methyl ester + CO2 + Acyl-carrier protein (R10115, EC 2.3.1.179, 2.3.1.41). Catalysed by 3-oxoacyl-[acyl-carrier-protein] synthase I: fabB (QA637_17960); 3-oxoacyl-[acyl-carrier-protein] synthase II: fabF (QA637_03855), QA637_08320, QA637_08325.
(3) 3-Ketoglutaryl-[acp] methyl ester => 3-Hydroxyglutaryl-[acp] methyl ester. 3-Ketoglutaryl-[acp] methyl ester + NADPH + H+ <=> 3-Hydroxyglutaryl-[acp] methyl ester + NADP+ (R10116, EC 1.1.1.100). Catalysed by 3-oxoacyl-[acyl-carrier protein] reductase: fabG (QA637_03845), QA637_15310, QA637_18660.
(4) 3-Hydroxyglutaryl-[acp] methyl ester => Enoylglutaryl-[acp] methyl ester. 3-Hydroxyglutaryl-[acp] methyl ester <=> Enoylglutaryl-[acp] methyl ester + H2O (R10117, EC 4.2.1.59). Catalysed by 3-hydroxyacyl-[acyl-carrier-protein] dehydratase: fabZ (QA637_05730), QA637_08330.
(5) Enoylglutaryl-[acp] methyl ester => Glutaryl-[acp] methyl ester. Enoylglutaryl-[acp] methyl ester + NADPH + H+ <=> Glutaryl-[acp] methyl ester + NADP+ (R10118, EC 1.3.1.10). Catalysed by enoyl-[acyl-carrier protein] reductase I: fabI (QA637_02570), fabI (QA637_17955), fabI (QA637_24135).
(6) Glutaryl-[acp] methyl ester => 3-Ketopimeloyl-[acp] methyl ester. Glutaryl-[acp] methyl ester + Malonyl-[acyl-carrier protein] <=> 3-Ketopimeloyl-[acp] methyl ester + CO2 + Acyl-carrier protein (R10119, EC 2.3.1.179, 2.3.1.41). Catalysed by 3-oxoacyl-[acyl-carrier-protein] synthase I: fabB; 3-oxoacyl-[acyl-carrier-protein] synthase II: fabF, QA637_08320, QA637_08325.
(7) 3-Ketopimeloyl-[acp] methyl ester => 3-Hydroxypimeloyl-[acp] methyl ester. 3-Ketopimeloyl-[acp] methyl ester + NADPH + H+ <=> 3-Hydroxypimeloyl-[acp] methyl ester + NADP+ (R10120, EC 1.1.1.100). Catalysed by 3-oxoacyl-[acyl-carrier protein] reductase: fabG, QA637_15310, QA637_18660.
(8) 3-Hydroxypimeloyl-[acp] methyl ester => Enoylpimeloyl-[acp] methyl ester. 3-Hydroxypimeloyl-[acp] methyl ester <=> Enoylpimeloyl-[acp] methyl ester + H2O (R10121, EC 4.2.1.59). Catalysed by 3-hydroxyacyl-[acyl-carrier-protein] dehydratase: fabZ, QA637_08330.
(9) Enoylpimeloyl-[acp] methyl ester => Pimeloyl-[acyl-carrier protein] methyl ester. Enoylpimeloyl-[acp] methyl ester + NADPH + H+ <=> Pimeloyl-[acyl-carrier protein] methyl ester + NADP+ (R10122, EC 1.3.1.10). Catalysed by enoyl-[acyl-carrier protein] reductase I: fabI.
(10) Pimeloyl-[acyl-carrier protein] methyl ester => Pimeloyl-[acyl-carrier protein]. Reaction R09725. No gene is listed for this step.

[Further reactions]
* 8-Amino-7-(carboxyamino)nonanoate => Dethiobiotin. 8-Amino-7-(carboxyamino)nonanoate + ATP <=> Dethiobiotin + ADP + Orthophosphate (R12934, EC 6.3.3.3). Catalysed by dethiobiotin synthetase: bioD.
* Biotin => Biotinyl-5'-AMP. ATP + Biotin <=> Diphosphate + Biotinyl-5'-AMP (R01074, EC 6.3.4.15). Catalysed by BirA family transcriptional regulator, biotin operon repressor / biotin---[acetyl-CoA-carboxylase] ligase: QA637_04555.
* Biotinyl-5'-AMP => Holo-[carboxylase]. Biotinyl-5'-AMP + Apo-[carboxylase] <=> AMP + Holo-[carboxylase] (R05145, EC 6.3.4.15). Catalysed by BirA family transcriptional regulator, biotin operon repressor / biotin---[acetyl-CoA-carboxylase] ligase: QA637_04555.

[Modules complete in this genome]
* Biotin biosynthesis, pimeloyl-ACP/CoA => biotin (M00123)
